Pyrimidine metabolism - Mycobacterium cookii
KEGG pathway mcoo00240
Organism: Mycobacterium cookii (Prokaryotes > Bacteria > Actinomycetota > Mycobacterium)
Projected from a reference pathway through KEGG orthologs, so not all of it need apply to this organism.
Class: Metabolism > Nucleotide metabolism

Pyrimidine deoxyribonucleotide biosynthesis, UDP => dTTP (module M00938, complete in this genome):
1) UDP => dUDP. dUDP + Thioredoxin disulfide + H2O <=> Thioredoxin + UDP (R02018, EC 1.17.4.1). Catalysed by ribonucleoside-diphosphate reductase alpha chain: nrdE (MCOO_48520); ribonucleoside-diphosphate reductase beta chain: nrdF2 (MCOO_48590).
2) dUDP <=> dUTP. ATP + dUDP <=> ADP + dUTP (R02331, EC 2.7.4.6). Catalysed by nucleoside-diphosphate kinase: ndkA (MCOO_15130).
3) dUTP => dUMP. dUTP + H2O <=> dUMP + Diphosphate (R02100, EC 3.6.1.23). Catalysed by dUTP diphosphatase: MCOO_02540.
4) dUMP => dTMP. dUMP + 5,10-Methylenetetrahydrofolate <=> Dihydrofolate + dTMP (R02101, EC 2.1.1.45). Catalysed by thymidylate synthase: thyA (MCOO_01800). Alternatively: 5,10-Methylenetetrahydrofolate + dUMP + NADPH + H+ <=> Tetrahydrofolate + dTMP + NADP+ (R06613, EC 2.1.1.148). Catalysed by thymidylate synthase (FAD): thyX (MCOO_01890).
5) dTMP => dTDP. ATP + dTMP <=> ADP + dTDP (R02094, EC 2.7.4.9). Catalysed by dTMP kinase: tmk (MCOO_44790).
6) dTDP <=> dTTP. ATP + dTDP <=> ADP + dTTP (R02093, EC 2.7.4.6). Catalysed by nucleoside-diphosphate kinase: ndkA.

Pyrimidine ribonucleotide biosynthesis, UMP => UDP/UTP,CDP/CTP (module M00052, complete in this genome):
1) UMP <=> UDP. ATP + UMP <=> ADP + UDP (R00158, EC 2.7.4.22). Catalysed by uridylate kinase: pyrH (MCOO_00620).
2) UDP <=> UTP. ATP + UDP <=> ADP + UTP (R00156, EC 2.7.4.6). Catalysed by nucleoside-diphosphate kinase: ndkA.
3) UTP => CTP. ATP + UTP + Ammonia <=> ADP + Orthophosphate + CTP (R00571, EC 6.3.4.2). Catalysed by CTP synthase: pyrG (MCOO_07070). Alternatively: ATP + UTP + L-Glutamine + H2O <=> ADP + Orthophosphate + CTP + L-Glutamate (R00573, EC 6.3.4.2). Catalysed by CTP synthase: pyrG.
4) CTP <=> CDP. ATP + CDP <=> ADP + CTP (R00570, EC 2.7.4.6). Catalysed by nucleoside-diphosphate kinase: ndkA.

Deoxyribonucleotide biosynthesis, ADP/GDP/CDP/UDP => dATP/dGTP/dCTP/dUTP (module M00053, complete in this genome):
1) ADP => dADP. dADP + Thioredoxin disulfide + H2O <=> Thioredoxin + ADP (R02017, EC 1.17.4.1). Catalysed by ribonucleoside-diphosphate reductase alpha chain: nrdE; ribonucleoside-diphosphate reductase beta chain: nrdF2.
2) dADP => dATP. ATP + dADP <=> ADP + dATP (R01137, EC 2.7.4.6). Catalysed by nucleoside-diphosphate kinase: ndkA.
3) New starting compound: GDP => dGDP. dGDP + Thioredoxin disulfide + H2O <=> GDP + Thioredoxin (R02019, EC 1.17.4.1). Catalysed by ribonucleoside-diphosphate reductase alpha chain: nrdE; ribonucleoside-diphosphate reductase beta chain: nrdF2.
4) dGDP => dGTP. ATP + dGDP <=> ADP + dGTP (R01857, EC 2.7.4.6). Catalysed by nucleoside-diphosphate kinase: ndkA.
5) New starting compound: CDP => dCDP. dCDP + Thioredoxin disulfide + H2O <=> Thioredoxin + CDP (R02024, EC 1.17.4.1). Catalysed by ribonucleoside-diphosphate reductase alpha chain: nrdE; ribonucleoside-diphosphate reductase beta chain: nrdF2.
6) dCDP <=> dCTP. ATP + dCDP <=> ADP + dCTP (R02326, EC 2.7.4.6). Catalysed by nucleoside-diphosphate kinase: ndkA.
7) New starting compound: UDP => dUDP. Reaction R02018 (nrdE, nrdF2), as in step 1 of module M00938.
8) dUDP <=> dUTP. Reaction R02331 (ndkA), as in step 2 of module M00938.

De novo pyrimidine biosynthesis, glutamine (+ PRPP) => UMP (module M00051, partly present):
1) L-Glutamine => Carbamoyl phosphate. 2 ATP + L-Glutamine + HCO3- + H2O <=> 2 ADP + Orthophosphate + L-Glutamate + Carbamoyl phosphate (R00575, EC 6.3.5.5). Catalysed by carbamoyl-phosphate synthase large subunit: carB (MCOO_04340); carbamoyl-phosphate synthase small subunit: carA (MCOO_04330).
2) Carbamoyl phosphate => N-Carbamoyl-L-aspartate. Carbamoyl phosphate + L-Aspartate <=> Orthophosphate + N-Carbamoyl-L-aspartate (R01397, EC 2.1.3.2). Catalysed by aspartate carbamoyltransferase catalytic subunit: pyrB (MCOO_04300).
3) N-Carbamoyl-L-aspartate <=> (S)-Dihydroorotate. (S)-Dihydroorotate + H2O <=> N-Carbamoyl-L-aspartate (R01993, EC 3.5.2.3). Catalysed by dihydroorotase: pyrC (MCOO_04310).
4) (S)-Dihydroorotate <=> Orotate. (S)-Dihydroorotate + Fumarate <=> Orotate + Succinate (R01867, EC 1.3.98.1). Catalysed by dihydroorotate dehydrogenase (fumarate): MCOO_35610. Alternatively: (S)-Dihydroorotate + Quinone <=> Orotate + Hydroquinone (R01868, EC 1.3.5.2). Catalysed by dihydroorotate dehydrogenase: pyrD (MCOO_11490).
5) Orotate + 5-Phospho-alpha-D-ribose 1-diphosphate <=> Orotidine 5'-phosphate. Orotidine 5'-phosphate + Diphosphate <=> Orotate + 5-Phospho-alpha-D-ribose 1-diphosphate (R01870, EC 2.4.2.10). Catalysed by orotate phosphoribosyltransferase: pyrE (MCOO_37380).
6) Orotidine 5'-phosphate => UMP. Orotidine 5'-phosphate <=> UMP + CO2 (R00965, EC 4.1.1.23). Catalysed by orotidine-5'-phosphate decarboxylase: pyrF (MCOO_04350).

Further reactions:
- Uracil => UMP. UMP + Diphosphate <=> Uracil + 5-Phospho-alpha-D-ribose 1-diphosphate (R00966, EC 2.4.2.9). Catalysed by uracil phosphoribosyltransferase: upp (MCOO_44070); pyrimidine operon attenuation protein / uracil phosphoribosyltransferase: pyrR (MCOO_04290).
- dUMP => dUDP. ATP + dUMP <=> ADP + dUDP (R02098, EC 2.7.4.9). Catalysed by dTMP kinase: tmk.
- Deoxyuridine <=> Uracil. Deoxyuridine + Orthophosphate <=> Uracil + 2-Deoxy-D-ribose 1-phosphate (R02484, EC 2.4.2.4). Catalysed by thymidine phosphorylase: deoA (MCOO_43970).
- Thymidine <=> Thymine + 2-Deoxy-D-ribose 1-phosphate. Thymidine + Orthophosphate <=> Thymine + 2-Deoxy-D-ribose 1-phosphate (R01570, EC 2.4.2.4). Catalysed by thymidine phosphorylase: deoA.
- dTTP => dTMP. dTTP + H2O <=> dTMP + Diphosphate (R11323, EC 3.6.1.9, 3.6.1.-). Catalysed by nucleoside triphosphate diphosphatase: mazG (MCOO_21120); nucleoside triphosphate pyrophosphatase: MCOO_44340.
- UTP => UMP. UTP + H2O <=> UMP + Diphosphate (R00662, EC 3.6.1.9, 3.6.1.-). Catalysed by nucleoside triphosphate diphosphatase: mazG; nucleoside triphosphate pyrophosphatase: MCOO_44340.
- CTP => CMP. CTP + H2O <=> CMP + Diphosphate (R00515, EC 3.6.1.9, 3.6.1.-). Catalysed by nucleoside triphosphate diphosphatase: mazG; nucleoside triphosphate pyrophosphatase: MCOO_44340.
- CMP <=> CDP. ATP + CMP <=> ADP + CDP (R00512, EC 2.7.4.25). Catalysed by CMP/dCMP kinase: cmk (MCOO_07150).
- dCMP <=> dCDP. ATP + dCMP <=> ADP + dCDP (R01665, EC 2.7.4.25). Catalysed by CMP/dCMP kinase: cmk.
- 2'-Deoxy-5-hydroxymethylcytidine-5'-diphosphate => 2'-Deoxy-5-hydroxymethylcytidine-5'-triphosphate. 2'-Deoxy-5-hydroxymethylcytidine-5'-diphosphate + ATP <=> 2'-Deoxy-5-hydroxymethylcytidine-5'-triphosphate + ADP (R00139, EC 2.7.4.6). Catalysed by nucleoside-diphosphate kinase: ndkA.
- Deoxycytidine => Deoxyuridine. Deoxycytidine + H2O <=> Deoxyuridine + Ammonia (R02485, EC 3.5.4.5). Catalysed by cytidine deaminase: MCOO_43960.
- dCTP => dUTP. dCTP + H2O <=> dUTP + Ammonia (R02325, EC 3.5.4.13). Catalysed by dCTP deaminase: dcd (MCOO_37040).
- Cytidine => Uridine. Cytidine + H2O <=> Uridine + Ammonia (R01878, EC 3.5.4.5). Catalysed by cytidine deaminase: MCOO_43960.

Modules complete in this genome:
- Pyrimidine ribonucleotide biosynthesis, UMP => UDP/UTP,CDP/CTP (M00052)
- Deoxyribonucleotide biosynthesis, ADP/GDP/CDP/UDP => dATP/dGTP/dCTP/dUTP (M00053)
- Pyrimidine deoxyribonucleotide biosynthesis, UDP => dTTP (M00938)
